beta-Alanine metabolism in Paenibacillus xylanexedens
Subsystem of KBase model GCF_001908275.1, a genome-scale metabolic model of Paenibacillus xylanexedens. It holds 4 reactions and 9 genes.
The model file names no subsystems; reactions are grouped by the subsystem or pathway that their identifiers have in BiGG, VMH, KEGG or MetaCyc, so a group may be only a fragment of its pathway.

- NAD + CoA + 3-Oxopropanoate ⇌ NADH + CO2 + Acetyl-CoA in the cytosol. 3-Oxopropanoate:NAD+ oxidoreductase (decarboxylating, CoA-acetylating) (EC 1.2.1.18, 1.2.1.27), encoded by BS614_RS04950.
- L-Aspartate + H+ → CO2 + beta-Alanine in the cytosol. L-aspartate 1-carboxy-lyase (beta-alanine-forming) (EC 4.1.1.11, 4.1.1.15), encoded by panD [BS614_RS22365] and panD [BS614_RS26205].
- NADH + 2 H+ + beta-Alanine ⇌ H2O + NAD + 3-Aminopropanal in the cytosol. 3-aminopropanal:NAD+ oxidoreductase (EC 1.2.1.-, 1.2.1.19, 1.2.1.3), encoded by BS614_RS02715 and BS614_RS20450 and BS614_RS21400 and BS614_RS06800 and BS614_RS15550 and BS614_RS24565.
- ATP + beta-Alanine + Pantoate → PPi + AMP + 2 H+ + PAN in the cytosol. (R)-Pantoate:beta-alanine ligase (AMP-forming) (EC 6.3.2.1), encoded by panC [BS614_RS22370].